Organism: Methylobacterium currus. Proteins placed by automatic annotation (unreviewed entries).

Sub-pathway: UMP from uracil
Step 1 of 1: uracil phosphoribosyltransferase (EC 2.4.2.9). Genes: upp (DA075_31495, A0A2R4WV66)
  UMP + diphosphate = 5-phospho-alpha-D-ribose 1-diphosphate + uracil [RHEA:13017]

Pathway: UMP biosynthesis via salvage pathway (pyrimidine metabolism) in Methylobacterium currus.
